Ribosome 30S subunit in Listeria innocua Clip11262

Genome GCF_000195795.1 (Bacilli); 21 of 21 orthologous groups present.

- RpsA, Ribosomal protein S1 (COG0539): LIN_RS10555 (WP_003763135.1, 381 aa)
- RpsB, Ribosomal protein S2 (COG0052): LIN_RS09000 (WP_003772143.1, 249 aa)
- RpsC, Ribosomal protein S3 (COG0092): LIN_RS14390 (WP_003720944.1, 218 aa)
- RpsD, Ribosomal protein S4 or related protein (COG0522): LIN_RS08335 (WP_003762477.1, 200 aa)
- RpsE, Ribosomal protein S5 (COG0098): LIN_RS14335 (WP_003772938.1, 167 aa)
- RpsF, Ribosomal protein S6 (COG0360): LIN_RS00185 (WP_003718123.1, 97 aa)
- RpsG, Ribosomal protein S7 (COG0049): LIN_RS14535 (WP_003722012.1, 156 aa)
- RpsH, Ribosomal protein S8 (COG0096): LIN_RS14350 (WP_003720937.1, 132 aa)
- RpsI, Ribosomal protein S9 (COG0103): LIN_RS14240 (WP_003726075.1, 130 aa)
- RpsJ, Ribosomal protein S10 (COG0051): LIN_RS14425 (WP_003720954.1, 102 aa)
- RpsK, Ribosomal protein S11 (COG0100): LIN_RS14295 (WP_003720926.1, 129 aa)
- RpsL, Ribosomal protein S12 (COG0048): LIN_RS14540 (WP_003720973.1, 137 aa)
- RpsM, Ribosomal protein S13 (COG0099): LIN_RS14300 (WP_003723677.1, 121 aa)
- RpsN, Ribosomal protein S14 (COG0199): LIN_RS10270 (WP_003763042.1, 89 aa), LIN_RS14355 (WP_003723684.1, 61 aa)
- RpsO, Ribosomal protein S15P/S13E (COG0184): LIN_RS06980 (WP_003719603.1, 89 aa)
- RpsP, Ribosomal protein S16 (COG0228): LIN_RS09850 (WP_003767413.1, 90 aa)
- RpsQ, Ribosomal protein S17 (COG0186): LIN_RS14375 (WP_003720941.1, 87 aa)
- RpsR, Ribosomal protein S18 (COG0238): LIN_RS00195 (WP_003721669.1, 79 aa)
- RpsS, Ribosomal protein S19 (COG0185): LIN_RS14400 (WP_003720946.1, 92 aa)
- RpsT, Ribosomal protein S20 (COG0268): LIN_RS07720 (WP_003726526.1, 84 aa)
- RpsU, Ribosomal protein S21 (COG0828): LIN_RS07675 (WP_003719762.1, 57 aa)
